A KEGG organism pathway
Organism: Vagococcus teuberi (Prokaryotes > Bacteria > Bacilli > Vagococcus)
Derived from the reference map by orthology, which does not show that the pathway is active here.

[Interactions and regulation (reference wiring, genes placed by orthology)]
- BHY08_04390 [iscS]/BHY08_07935 [iscS] activates BHY08_07930 [thiI].

[Genes]
- BHY08_04390: cysteine desulfurase NifS [K04487; EC 2.8.1.7]
- BHY08_07935: aminotransferase V [K04487; EC 2.8.1.7]
- BHY08_04400: tRNA 2-thiouridine(34) synthase MnmA [K00566; EC 2.8.1.13]
- BHY08_07930: tRNA 4-thiouridine(8) synthase ThiI [K03151; EC 2.8.1.4]

The pathway described above: Sulfur relay system - Vagococcus teuberi
KEGG pathway vte04122
Class: Genetic Information Processing > Folding, sorting and degradation
